# Protein biosynthesis > ribosome biogenesis > rRNA biosynthesis > post-transcriptional rRNA modification > pseudouridylation > H/ACA small nucleolar ribonucleoprotein (snoRNP) rRNA pseudouridylation complex > pseudouridine synthase component Nap57/CBF5

Organism: Eragrostis curvula
Source: MapMan bin assignment (PLAZA 5.0)

Genes assigned to this bin (3):
- EJB05_10941
- EJB05_10984
- EJB05_07635

Identifier: 17.1.1.2.2.1.1
Parent bin: Protein biosynthesis > ribosome biogenesis > rRNA biosynthesis > post-transcriptional rRNA modification > pseudouridylation > H/ACA small nucleolar ribonucleoprotein (snoRNP) rRNA pseudouridylation complex
